EMBL GEMs Lentibacter algarum DSM 24677: Membrane Metabolism
Organism: Lentibacter algarum DSM 24677
10 reactions and 1 gene.
The model file names no subsystems; reactions are grouped by the subsystem or pathway that their identifiers have in BiGG, VMH, KEGG or MetaCyc, so a group may be only a fragment of its pathway.

- 3 H+ + (S)-Methylmalonyl-CoA + 2 NADPH + Arachidic acid => CO2 + CoA + H2O + 2 NADP+ + Methyl behenic acid in the cytosol. FASm220, encoded by DSM117340_RS13185.
- 3 H+ + (S)-Methylmalonyl-CoA + 2 NADPH + Methyl behenic acid => CO2 + CoA + H2O + 2 NADP+ + Dimethyl lignoceric acid in the cytosol. FASm240, encoded by DSM117340_RS13185.
- 3 H+ + (S)-Methylmalonyl-CoA + 2 NADPH + Dimethyl lignoceric acid => CO2 + CoA + H2O + 2 NADP+ + Tri-methyl hexacosanoate in the cytosol. FASm260, encoded by DSM117340_RS13185.
- 3 H+ + (S)-Methylmalonyl-CoA + 2 NADPH + Tri-methyl hexacosanoate => CO2 + CoA + H2O + 2 NADP+ + Tetra-methyl octacosanoate in the cytosol. FASm280, encoded by DSM117340_RS13185.
- 2 H+ + 2 Tetra-methyl octacosanoate + Phthiocerol A => 2 H2O + Phthiocerol dimycocerosate A (Mtb) in the cytosol. PDIMAS, no gene assigned.
- 5 L Glutamyl L alanine => L-Alanine + 5-Oxoproline in the cytosol. GGLUCT2, no gene assigned.
- 14 H+ + 2 Malonyl-CoA + 2 (S)-Methylmalonyl-CoA + 10 NADPH + Eicosanoyl-ACP (n-C20:0) => 2 CO2 + 4 CoA + 5 H2O + 10 NADP+ + Phthiocerol precursor bound ACP in the cytosol. PREPTHS, no gene assigned.
- H2O + Phthiocerol precursor bound ACP => Acyl carrier protein + H+ + Phthiocerol precursor in the cytosol. PREPHACPH, no gene assigned.
- H+ + Phthiocerol precursor => CO2 + Phthiodolone in the cytosol. PHTHDLS, no gene assigned.
- S-Adenosyl-L-methionine + NADPH + Phthiodolone => S-Adenosyl-L-homocysteine + NADP+ + Phthiocerol A in the cytosol. PHTHS, no gene assigned.